Organism: Chlamydomonas reinhardtii
Source: MapMan bin assignment (PLAZA 5.0)

Genes assigned to this bin (1):
- CHLRE_16g673729v5 (uncharacterized protein)

MapMan bin: Photosynthesis > calvin cycle > ribulose-1,5-bisphosphat carboxylase/oxygenase (RuBisCo) activity > RuBisCo assembly > auxiliary co-chaperone (CPN10)
Identifier: 1.2.1.2.3
Parent bin: Photosynthesis > calvin cycle > ribulose-1,5-bisphosphat carboxylase/oxygenase (RuBisCo) activity > RuBisCo assembly
